Bacillus subtilis SRCM103576

Carbohydrate-active enzymes of this genome, by CAZy family (locus or protein name [GenBank protein]).
Taxonomy ID: 1423
Lineage: cellular organisms; Bacteria; Bacillati; Bacillota; Bacilli; Caryophanales; Bacillaceae; Bacillus; group; Bacillus subtilis
Glycoside Hydrolases (GH) in 45 proteins; GlycosylTransferases (GT) in 41 proteins; Polysaccharide Lyases (PL) in 5 proteins; Carbohydrate Esterases (CE) in 10 proteins; Carbohydrate-Binding Modules (CBM) in 22 proteins

GH1 (3): ES969_03335 [QAV99174.1]; ES969_01995 (BglC) [QAV98936.1]; ES969_21080 [QAW02322.1]
GH3 (1): ES969_01075 [QAV98776.1]
GH4 (4): ES969_20300 [QAW02184.1]; ES969_03975 [QAV99283.1]; ES969_04485 [QAV99375.1]; ES969_15545 [QAW01343.1]
GH5+CBM3 (1): ES969_10095 [QAW00384.1]
GH11 (1): ES969_10550 [QAW00452.1]
GH13 (4): ES969_18220 [QAW01813.1]; ES969_16195 [QAW01443.1]; ES969_04300 (TreC) [QAV99339.1]; ES969_01680 [QAV98882.1]
GH16 (1): ES969_20540 [QAW02228.1]
GH23 (4): ES969_02830 [QAV99083.1]; ES969_10865 [QAW00497.1]; ES969_05160 [QAV99479.1]; ES969_06375 [QAW02450.1]
GH26 (1): ES969_03355 [QAV99178.1]
GH30 (1): ES969_10105 [QAW00386.1]
GH32 (2): ES969_20010 [QAW02133.1]; ES969_18175 [QAW01807.1]
GH32+CBM66 (1): ES969_13915 [QAW01040.1]
GH42 (1): ES969_18010 [QAW01777.1]
GH43 (2): ES969_14860 [QAW01217.1]; ES969_20735 [QAW02258.1]
GH46 (1): ES969_13835 [QAW01026.1]
GH51 (2): ES969_14815 [QAW01208.1]; ES969_14705 [QAW01187.1]
GH53 (1): ES969_18005 [QAW01776.1]
GH65 (1): ES969_18225 [QAW02553.1]
GH68 (1): ES969_18170 [QAW01806.1]
GH73 (3): ES969_18865 [QAW01927.1]; ES969_17535 [QAW01690.1]; ES969_16090 [QAW01425.1]
GH105 (1): ES969_15460 [QAW02527.1]
GH171 (1): ES969_01070 [QAV98775.1]
GHnc (1): ES969_09680 [QAW00317.1]
GT1 (3): ES969_03275 [QAV99163.1]; ES969_06765 [QAV99769.1]; ES969_11025 [QAW00526.1]
GT2 (11): ES969_19995 [QAW02130.1]; ES969_18105 [QAW01795.1]; ES969_18090 [QAW01792.1]; ES969_04690 [QAV99414.1]; ES969_19955 [QAW02122.1]; ES969_11235 [QAW00566.1]; ES969_18745 [QAW01909.1]; ES969_07410 [QAV99881.1]; ES969_18080 [QAW01790.1]; ES969_07150 [QAV99837.1]; ES969_04055 [QAV99298.1]
GT4 (10): ES969_06610 [QAV99743.1]; ES969_11680 (BshA) [QAW00651.1]; ES969_18110 [QAW01796.1]; ES969_18770 [QAW01912.1]; ES969_18740 [QAW02557.1]; ES969_18840 [QAW01922.1]; ES969_15865 [QAW01406.1]; ES969_15850 [QAW01403.1]; ES969_18100 [QAW01794.1]; ES969_13070 [QAW00902.1]
GT5 (1): ES969_15885 (GlgA) [QAW01410.1]
GT8 (1): ES969_20215 [QAW02170.1]
GT26 (1): ES969_18855 [QAW01925.1]
GT28 (2): ES969_08365 (MurG) [QAW00066.1]; ES969_11380 [QAW00595.1]
GT35 (1): ES969_15880 [QAW01409.1]
GT51 (4): ES969_19745 [QAW02083.1]; ES969_05680 [QAV99574.1]; ES969_16310 [QAW01465.1]; ES969_11610 [QAW00638.1]
GT119 (3): ES969_20050 [QAW02141.1]; ES969_08360 (SpovE) [QAW00065.1]; ES969_08170 [QAW00028.1]
GT122 (1): ES969_18095 [QAW01793.1]
GTnc (3): ES969_04050 [QAV99297.1]; ES969_04060 [QAV99299.1]; ES969_19925 [QAW02116.1]
PL1 (1): ES969_04185 [QAV99320.1]
PL3 (1): ES969_18420 [QAW01846.1]
PL9 (1): ES969_19235 [QAW01994.1]
PL11 (1): ES969_03940 [QAV99278.1]
PL26 (1): ES969_03955 [QAV99280.1]
CE4 (5): ES969_04380 (PdaA) [QAV99355.1]; ES969_05440 [QAV99530.1]; ES969_06705 [QAV99759.1]; ES969_09110 [QAW00211.1]; ES969_00950 (PdaB) [QAV98768.1]
CE7 (1): ES969_01855 [QAV98913.1]
CE9 (1): ES969_18450 (NagA) [QAW01852.1]
CE12 (2): ES969_03945 [QAV99279.1]; ES969_20570 [QAW02234.1]
CE14 (1): ES969_11685 (Bshb1) [QAW00652.1]
CBM34+GH13 (1): ES969_18250 [QAW01817.1]
CBM48+GH13 (1): ES969_15900 (GlgB) [QAW01413.1]
CBM50 (9): ES969_07040 [QAV99817.1]; ES969_09725 [QAW00325.1]; ES969_11965 [QAW00706.1]; ES969_14355 [QAW01120.1]; ES969_14500 [QAW01148.1]; ES969_17505 [QAW01684.1]; ES969_06900 [QAV99791.1]; ES969_07105 [QAV99829.1]; ES969_07760 [QAW02465.1]
CBM50+CBM50 (1): ES969_10905 [QAW00504.1]
CBM50+CBM50+CBM50 (1): ES969_05325 [QAV99509.1]
CBM50+CBM50+CBM50+CBM50 (1): ES969_11020 [QAW00525.1]
CBM50+CBM50+CBM50+CBM50+CBM50 (1): ES969_05300 [QAV99504.1]
CBM50+CBM50+CBM50+CBM50+CBM50+CBM50+GH19 (1): ES969_01340 [QAV98818.1]
CBM50+CBM50+GH18 (2): ES969_00110 [QAV98629.1]; ES969_03270 [QAV99162.1]
CBM68+CBM48+GH13 (1): ES969_15370 (PulA) [QAW01315.1]